Pathway: Fatty acid degradation - Amycolatopsis mediterranei S699
KEGG pathway amm00071
Organism: Amycolatopsis mediterranei S699 (Prokaryotes > Bacteria > Actinomycetota > Amycolatopsis)
The steps and any description are KEGG's general ones. This genome's genes are matched to them by orthology.
Class: Metabolism > Lipid metabolism

beta-Oxidation (module M00087, complete in this genome):
Step 1: Palmitoyl-CoA => trans-Hexadec-2-enoyl-CoA. Palmitoyl-CoA + FAD <=> trans-Hexadec-2-enoyl-CoA + FADH2 (R01279, EC 1.3.3.6, 1.3.8.7, 1.3.8.8). Catalysed by acyl-CoA oxidase: AMES_7958; acyl-CoA dehydrogenase: acd (AMES_7062), acd (AMES_2857), acd (AMES_7785), acd (AMES_3106), acd (AMES_1537), acd (AMES_7084), acd (AMES_8239), acd (AMES_8273); long-chain-acyl-CoA dehydrogenase: acd (AMES_2451).
Step 2: trans-Hexadec-2-enoyl-CoA <=> (S)-3-Hydroxyhexadecanoyl-CoA. (S)-3-Hydroxyhexadecanoyl-CoA <=> trans-Hexadec-2-enoyl-CoA + H2O (R04738, EC 4.2.1.17). Catalysed by enoyl-CoA hydratase: paaG (AMES_0540), paaG (AMES_1603); 3-hydroxyacyl-CoA dehydrogenase / enoyl-CoA hydratase / 3-hydroxybutyryl-CoA epimerase: fadB (AMES_7775).
Step 3: (S)-3-Hydroxyhexadecanoyl-CoA <=> 3-Oxopalmitoyl-CoA. (S)-3-Hydroxyhexadecanoyl-CoA + NAD+ <=> 3-Oxopalmitoyl-CoA + NADH + H+ (R04737, EC 1.1.1.35). Catalysed by 3-hydroxyacyl-CoA dehydrogenase / enoyl-CoA hydratase / 3-hydroxybutyryl-CoA epimerase: fadB.
Step 4: 3-Oxopalmitoyl-CoA <=> Tetradecanoyl-CoA + Acetyl-CoA. Tetradecanoyl-CoA + Acetyl-CoA <=> CoA + 3-Oxopalmitoyl-CoA (R03991, EC 2.3.1.16). Catalysed by acetyl-CoA acyltransferase: atoB (AMES_3791), atoB (AMES_3343), atoB (AMES_2522), fadA (AMES_3810), fadA (AMES_7081), fadA (AMES_2603), fadA (AMES_4558).
Step 5: Tetradecanoyl-CoA => trans-Tetradec-2-enoyl-CoA. Tetradecanoyl-CoA + FAD <=> trans-Tetradec-2-enoyl-CoA + FADH2 (R03990, EC 1.3.3.6, 1.3.8.7, 1.3.8.8). Catalysed by acyl-CoA oxidase: AMES_7958; acyl-CoA dehydrogenase: acd; long-chain-acyl-CoA dehydrogenase: acd.
Step 6: trans-Tetradec-2-enoyl-CoA <=> (S)-3-Hydroxytetradecanoyl-CoA. (S)-3-Hydroxytetradecanoyl-CoA <=> trans-Tetradec-2-enoyl-CoA + H2O (R04740, EC 4.2.1.17). Catalysed by enoyl-CoA hydratase: paaG; 3-hydroxyacyl-CoA dehydrogenase / enoyl-CoA hydratase / 3-hydroxybutyryl-CoA epimerase: fadB.
Step 7: (S)-3-Hydroxytetradecanoyl-CoA <=> 3-Oxotetradecanoyl-CoA. (S)-3-Hydroxytetradecanoyl-CoA + NAD+ <=> 3-Oxotetradecanoyl-CoA + NADH (R04739, EC 1.1.1.35). Catalysed by 3-hydroxyacyl-CoA dehydrogenase / enoyl-CoA hydratase / 3-hydroxybutyryl-CoA epimerase: fadB.
Step 8: 3-Oxotetradecanoyl-CoA <=> Lauroyl-CoA + Acetyl-CoA. Lauroyl-CoA + Acetyl-CoA <=> CoA + 3-Oxotetradecanoyl-CoA (R03858, EC 2.3.1.16). Catalysed by acetyl-CoA acyltransferase: atoB, fadA.
Step 9: Lauroyl-CoA => 2-trans-Dodecenoyl-CoA. Lauroyl-CoA + FAD <=> 2-trans-Dodecenoyl-CoA + FADH2 (R03857, EC 1.3.3.6, 1.3.8.7, 1.3.8.8). Catalysed by acyl-CoA oxidase: AMES_7958; acyl-CoA dehydrogenase: acd; long-chain-acyl-CoA dehydrogenase: acd.
Step 10: 2-trans-Dodecenoyl-CoA <=> (S)-3-Hydroxydodecanoyl-CoA. (S)-3-Hydroxydodecanoyl-CoA <=> 2-trans-Dodecenoyl-CoA + H2O (R04170, EC 4.2.1.17). Catalysed by enoyl-CoA hydratase: paaG; 3-hydroxyacyl-CoA dehydrogenase / enoyl-CoA hydratase / 3-hydroxybutyryl-CoA epimerase: fadB.
Step 11: (S)-3-Hydroxydodecanoyl-CoA <=> 3-Oxododecanoyl-CoA. (S)-3-Hydroxydodecanoyl-CoA + NAD+ <=> 3-Oxododecanoyl-CoA + NADH + H+ (R04741, EC 1.1.1.35). Catalysed by 3-hydroxyacyl-CoA dehydrogenase / enoyl-CoA hydratase / 3-hydroxybutyryl-CoA epimerase: fadB.
Step 12: 3-Oxododecanoyl-CoA <=> Decanoyl-CoA + Acetyl-CoA. Decanoyl-CoA + Acetyl-CoA <=> CoA + 3-Oxododecanoyl-CoA (R04742, EC 2.3.1.16). Catalysed by acetyl-CoA acyltransferase: atoB, fadA.
Step 13: Decanoyl-CoA => trans-Dec-2-enoyl-CoA. Decanoyl-CoA + FAD <=> trans-Dec-2-enoyl-CoA + FADH2 (R04754, EC 1.3.3.6, 1.3.8.7, 1.3.8.8). Catalysed by acyl-CoA oxidase: AMES_7958; acyl-CoA dehydrogenase: acd; long-chain-acyl-CoA dehydrogenase: acd.
Step 14: trans-Dec-2-enoyl-CoA <=> (S)-Hydroxydecanoyl-CoA. (S)-Hydroxydecanoyl-CoA <=> trans-Dec-2-enoyl-CoA + H2O (R04744, EC 4.2.1.17). Catalysed by enoyl-CoA hydratase: paaG; 3-hydroxyacyl-CoA dehydrogenase / enoyl-CoA hydratase / 3-hydroxybutyryl-CoA epimerase: fadB.
Step 15: (S)-Hydroxydecanoyl-CoA <=> 3-Oxodecanoyl-CoA. Reaction R04743. No gene is listed for this step.
Step 16: 3-Oxodecanoyl-CoA <=> Octanoyl-CoA + Acetyl-CoA. Octanoyl-CoA + Acetyl-CoA <=> CoA + 3-Oxodecanoyl-CoA (R03778, EC 2.3.1.16). Catalysed by acetyl-CoA acyltransferase: atoB, fadA.
Step 17: Octanoyl-CoA => trans-Oct-2-enoyl-CoA. Octanoyl-CoA + FAD <=> trans-Oct-2-enoyl-CoA + FADH2 (R03777, EC 1.3.3.6, 1.3.8.7, 1.3.8.8). Catalysed by acyl-CoA oxidase: AMES_7958; acyl-CoA dehydrogenase: acd; long-chain-acyl-CoA dehydrogenase: acd.
Step 18: trans-Oct-2-enoyl-CoA <=> (S)-3-Hydroxyoctanoyl-CoA. (S)-3-Hydroxyoctanoyl-CoA <=> trans-Oct-2-enoyl-CoA + H2O (R04746, EC 4.2.1.17). Catalysed by enoyl-CoA hydratase: paaG; 3-hydroxyacyl-CoA dehydrogenase / enoyl-CoA hydratase / 3-hydroxybutyryl-CoA epimerase: fadB.
Step 19: (S)-3-Hydroxyoctanoyl-CoA <=> 3-Oxooctanoyl-CoA. (S)-3-Hydroxyoctanoyl-CoA + NAD+ <=> 3-Oxooctanoyl-CoA + NADH + H+ (R04745, EC 1.1.1.35). Catalysed by 3-hydroxyacyl-CoA dehydrogenase / enoyl-CoA hydratase / 3-hydroxybutyryl-CoA epimerase: fadB.
Step 20: 3-Oxooctanoyl-CoA <=> Hexanoyl-CoA + Acetyl-CoA. Hexanoyl-CoA + Acetyl-CoA <=> CoA + 3-Oxooctanoyl-CoA (R04747, EC 2.3.1.16). Catalysed by acetyl-CoA acyltransferase: atoB, fadA.
Step 21: Hexanoyl-CoA => trans-Hex-2-enoyl-CoA. Hexanoyl-CoA + FAD <=> trans-Hex-2-enoyl-CoA + FADH2 (R04751, EC 1.3.3.6, 1.3.8.7, 1.3.8.8). Catalysed by acyl-CoA oxidase: AMES_7958; acyl-CoA dehydrogenase: acd; long-chain-acyl-CoA dehydrogenase: acd.
Step 22: trans-Hex-2-enoyl-CoA <=> (S)-Hydroxyhexanoyl-CoA. (S)-Hydroxyhexanoyl-CoA <=> trans-Hex-2-enoyl-CoA + H2O (R04749, EC 4.2.1.17). Catalysed by enoyl-CoA hydratase: paaG; 3-hydroxyacyl-CoA dehydrogenase / enoyl-CoA hydratase / 3-hydroxybutyryl-CoA epimerase: fadB.
Step 23: (S)-Hydroxyhexanoyl-CoA <=> 3-Oxohexanoyl-CoA. (S)-Hydroxyhexanoyl-CoA + NAD+ <=> 3-Oxohexanoyl-CoA + NADH + H+ (R04748, EC 1.1.1.35). Catalysed by 3-hydroxyacyl-CoA dehydrogenase / enoyl-CoA hydratase / 3-hydroxybutyryl-CoA epimerase: fadB.
Step 24: 3-Oxohexanoyl-CoA <=> Butanoyl-CoA + Acetyl-CoA. Acetyl-CoA + Butanoyl-CoA <=> CoA + 3-Oxohexanoyl-CoA (R01177, EC 2.3.1.16, 2.3.1.9). Catalysed by acetyl-CoA C-acetyltransferase: atoB, atoB (AMES_9097), atoB (AMES_7986), atoB (AMES_6848), atoB (AMES_7776), atoB (AMES_1568), atoB (AMES_2527); acetyl-CoA acyltransferase: atoB, fadA.
Step 25: Butanoyl-CoA => Crotonoyl-CoA. Butanoyl-CoA + FAD <=> FADH2 + Crotonoyl-CoA (R01175, EC 1.3.3.6, 1.3.8.7). Catalysed by acyl-CoA oxidase: AMES_7958; acyl-CoA dehydrogenase: acd.
Step 26: Crotonoyl-CoA <=> (S)-3-Hydroxybutanoyl-CoA. (S)-3-Hydroxybutanoyl-CoA <=> Crotonoyl-CoA + H2O (R03026, EC 4.2.1.17). Catalysed by enoyl-CoA hydratase: paaG; 3-hydroxyacyl-CoA dehydrogenase / enoyl-CoA hydratase / 3-hydroxybutyryl-CoA epimerase: fadB.
Step 27: (S)-3-Hydroxybutanoyl-CoA <=> Acetoacetyl-CoA. (S)-3-Hydroxybutanoyl-CoA + NAD+ <=> Acetoacetyl-CoA + NADH + H+ (R01975, EC 1.1.1.35). Catalysed by 3-hydroxyacyl-CoA dehydrogenase / enoyl-CoA hydratase / 3-hydroxybutyryl-CoA epimerase: fadB.
Step 28: Acetoacetyl-CoA <=> Acetyl-CoA. 2 Acetyl-CoA <=> CoA + Acetoacetyl-CoA (R00238, EC 2.3.1.16, 2.3.1.9). Catalysed by acetyl-CoA C-acetyltransferase: atoB; acetyl-CoA acyltransferase: atoB, fadA.

Further reactions:
Hexadecanoic acid <=> Palmitoyl-CoA. ATP + Hexadecanoic acid + CoA <=> AMP + Palmitoyl-CoA + Diphosphate (R01280, EC 6.2.1.3). Catalysed by long-chain-fatty-acid---CoA ligase: fadD (AMES_0475), fadD (AMES_6379), fadD (AMES_0991), fadD (AMES_3099), fadD (AMES_2418), fadD (AMES_7088), AMES_7127.
(S)-3-Hydroxybutanoyl-CoA <=> (R)-3-Hydroxybutanoyl-CoA (R03276, EC 5.1.2.3). Catalysed by 3-hydroxyacyl-CoA dehydrogenase / enoyl-CoA hydratase / 3-hydroxybutyryl-CoA epimerase: fadB.
Glutaryl-CoA => Crotonoyl-CoA. Glutaryl-CoA + FAD <=> FADH2 + Crotonoyl-CoA + CO2 (R02487, EC 1.3.8.6). Catalysed by glutaryl-CoA dehydrogenase: gcdH (AMES_6279), gcdH (AMES_6375), gcdH (AMES_2241).
Primary alcohol <=> Aldehyde. Primary alcohol + NAD+ <=> Aldehyde + NADH + H+ (R00623, EC 1.1.1.1). Catalysed by alcohol dehydrogenase, propanol-preferring: adh (AMES_3411), adh (AMES_3465).
Aldehyde <=> Fatty acid. Aldehyde + NAD+ + H2O <=> Fatty acid + NADH + H+ (R00631, EC 1.2.1.3). Catalysed by aldehyde dehydrogenase (NAD+): AMES_0878, AMES_3788, AMES_7025, AMES_7101, AMES_1392.
Fatty acid => omega-Hydroxy fatty acid. Fatty acid + Oxygen + 2 Reduced rubredoxin + 2 H+ <=> omega-Hydroxy fatty acid + 2 Oxidized rubredoxin + H2O (R01347, EC 1.14.15.3). Catalysed by alkane 1-monooxygenase: AMES_6308.
Oxidized rubredoxin => Reduced rubredoxin. 2 Reduced rubredoxin + NAD+ + H+ <=> 2 Oxidized rubredoxin + NADH (R02000, EC 1.18.1.3). Catalysed by 3-phenylpropionate/trans-cinnamate dioxygenase ferredoxin reductase component: AMES_4329, hcaD (AMES_0391), AMES_1817.
Reduced rubredoxin + Alkane => Primary alcohol + Oxidized rubredoxin. Alkane + 2 Reduced rubredoxin + Oxygen + 2 H+ <=> 2 Oxidized rubredoxin + Primary alcohol + H2O (R02281, EC 1.14.15.3). Catalysed by alkane 1-monooxygenase: AMES_6308.

Modules complete in this genome:
beta-Oxidation, acyl-CoA synthesis (M00086)
beta-Oxidation (M00087)
